L-phenylalanine biosynthesis in Zavarzinia compransoris

Class: Amino-acid biosynthesis. Proteins placed by automatic annotation (unreviewed entries).

Sub-pathway: phenylpyruvate from prephenate
Step 1 of 1: prephenate dehydratase (EC 4.2.1.51). Genes: DKG75_07390 (A0A317E9K4)
  prephenate + H(+) = 3-phenylpyruvate + CO2 + H2O [RHEA:21648]
